AGE-RAGE signaling pathway in diabetic complications - Sciurus carolinensis (gray squirrel)
KEGG pathway ncar04933
Organism: Sciurus carolinensis (gray squirrel) (Eukaryotes > Animals > Mammals > Rodents)
Derived from the reference map by orthology, which does not show that the pathway is active here.
Class: Human Diseases > Endocrine and metabolic disease

Interactions and regulation (reference wiring, genes placed by orthology)
Key: -> activation, -| inhibition, => induced expression, =| repressed expression, --- binding, -+- dissociation, ..> indirect effect, -/- lost interaction, ... state change.
Agt -> Agtr1
Agtr1 -> Tgfb2/Tgfb3; Tgfb1 (indirect effect)
Tgfb1 -> Tgfbr2
Tgfb2/Tgfb3 -> Tgfbr2
Tgfbr1 phosphorylates Smad2/Smad3
Smad2/Smad3 -> Smad4
Calcium cation -> Prkca group (Prkca, Prkcb, Prkcd, Prkce, Prkcz)
Prkca group -> Mapk3/Mapk1; Mapk12 group (Mapk12, Mapk11, Mapk14, Mapk13, 124978202 [P38]); Mapk8/Mapk9/Mapk10 (phosphorylation, indirect effect)
Prkca group -> Nox1/Cybb/Nox4 (indirect effect)
Mapk12 group -> Fam228a/Jun; Rela/Nfkb1 (indirect effect)
Mapk12 group -> Smad2/Smad3 (phosphorylation, indirect effect)
Fam228a/Jun => Tgfb1; Ager; Vegfa group (Vegfa, Vegfb, Vegfd, Vegfc); 124980085 [CCL2]/124980086 [CCL2]; Serpine1; 124961068 [SELE]/124962125 [SELE]; Vcam1; Icam1; Mmp2; Il1a; Il6; Cxcl8/124994380 [IL8]; Tnf; F3; Edn1; Thbd
Rela/Nfkb1 => Ager; Vegfa group; 124980085 [CCL2]/124980086 [CCL2]; Serpine1; 124961068 [SELE]/124962125 [SELE]; Vcam1; Icam1; Mmp2; Il1a; Il6; Cxcl8/124994380 [IL8]; Tnf; F3; Edn1; Thbd
Mapk3/Mapk1 -> Fam228a/Jun; Rela/Nfkb1 (indirect effect)
Mapk3/Mapk1 -> Smad2/Smad3 (phosphorylation, indirect effect)
Mapk8/Mapk9/Mapk10 -> Fam228a/Jun; Rela/Nfkb1 (indirect effect)
[Protein]-N(epsilon)-(carboxymethyl)lysine/[Protein]-N(epsilon)-(carboxyethyl)lysine/[Protein]-pyrraline -> Ager
Ager -> Nox1/Cybb/Nox4; Diaph1
Ager -> Plcd1 group (Plcd1, Plcd4, Plcd3, Plcb3, Plcb4, Plcb1, Plcb2, Plcg1, Plcg2, Plce1); Pik3cd group (Pik3cd, Pik3cb, Pik3ca, Pik3r2, Pik3r1) (indirect effect)
Ager -> Jak2 (phosphorylation)
Plcd1 group -> Diacylglycerol; D-myo-Inositol 1,4,5-trisphosphate
Diacylglycerol -> Prkca group
Diaph1 -> Rac1 group (Rac1, Cdc42, 124971456 [RAC1], 124990642 [CDC42], 124993558 [CDC42]) (indirect effect)
Rac1 group -> Mapk8/Mapk9/Mapk10; Mapk12 group (indirect effect)
Pik3cd group -> Akt3/Akt2/Akt1; Casp3/124972492 [CASP3] (indirect effect)
Akt3/Akt2/Akt1 -> Rela/Nfkb1 (indirect effect)
Jak2 -> Stat3; Stat1/Stat3; 124980612 [STAT5A]/124979870 [STAT5B] (phosphorylation)
Stat3 => Pim1/124992943 [PIM1]; Nfatc1
Pim1/124992943 [PIM1] -> Nfatc1 (indirect effect)
124980612 [STAT5A]/124979870 [STAT5B] => Ccnd1
Stat1/Stat3 => Col1a1/Col1a2
Hras group (Hras, Kras, Nras, 124991017 [KRAS]) -> Mapk3/Mapk1; Mapk12 group (indirect effect)
N-Acylsphingosine -> Mapk8/Mapk9/Mapk10; Mapk12 group (indirect effect)
Mapk12 group -> Foxo1; Bax (indirect effect)
Mapk12 group -| Bcl2 (indirect effect)
Bax -> Casp3/124972492 [CASP3] (indirect effect)
Bcl2 -> Casp3/124972492 [CASP3] (indirect effect)
Mapk8/Mapk9/Mapk10 -> Foxo1; Bax (indirect effect)
Mapk8/Mapk9/Mapk10 -| Bcl2 (indirect effect)
Nos3 -> Mapk12 group; Mapk8/Mapk9/Mapk10 (indirect effect)
Ager -> Prkcb (indirect effect)
Prkcb -> Mapk8/Mapk9/Mapk10 (indirect effect)
Mapk8/Mapk9/Mapk10 -> Egr1 (indirect effect)

Genes
Pik3cd (124963509): phosphatidylinositol 4,5-bisphosphate 3-kinase catalytic subunit delta isoform isoform X1 [K00922; EC 2.7.1.153]
Pik3cb (124993166): phosphatidylinositol 4,5-bisphosphate 3-kinase catalytic subunit beta isoform [K00922; EC 2.7.1.153]
Pik3ca (124993330): phosphatidylinositol 4,5-bisphosphate 3-kinase catalytic subunit alpha isoform [K00922; EC 2.7.1.153]
Plcg1 (124977089): 1-phosphatidylinositol 4,5-bisphosphate phosphodiesterase gamma-1 [K01116; EC 3.1.4.11]
Mmp2 (124967289): 72 kDa type IV collagenase [K01398; EC 3.4.24.24]
Cdk4 (124983907): cyclin-dependent kinase 4 [K02089; EC 2.7.11.22]
Bax (124966672): apoptosis regulator BAX [K02159]
Bcl2 (124965545): apoptosis regulator Bcl-2 [K02161]
124972492: LOW QUALITY PROTEIN: caspase-3-like [K02187; EC 3.4.22.56]
Casp3 (124983898): caspase-3 isoform X1 [K02187; EC 3.4.22.56]
Nfkb1 (124994613): nuclear factor NF-kappa-B p105 subunit [K02580]
Pik3r2 (124968815): phosphatidylinositol 3-kinase regulatory subunit beta [K02649]
Pik3r1 (124986648): phosphatidylinositol 3-kinase regulatory subunit alpha isoform X1 [K02649]
Prkca (124979014): protein kinase C alpha type isoform X1 [K02677; EC 2.7.11.13]
Hras (124958599): GTPase HRas isoform X1 [K02833]
Tnf (124988890): tumor necrosis factor superfamily, member 2 [K03156]
F3 (124987091): coagulation factor III (tissue factor) [K03901]
Thbd (124977743): thrombomodulin [K03907]
Serpine1 (124970506): plasminogen activator inhibitor 1 [K03982]
Agtr1 (124992863): type-1 angiotensin II receptor [K04166]
Mapk3 (124970294): mitogen-activated protein kinase 3 [K04371; EC 2.7.11.24]
Mapk1 (124990635): LOW QUALITY PROTEIN: mitogen-activated protein kinase 1-like [K04371; EC 2.7.11.24]
Il1a (124963656): interleukin 1 alpha [K04383]
Tgfbr2 (124968435): TGF-beta receptor type-2 [K04388; EC 2.7.11.30]
Rac1 (124970154): ras-related C3 botulinum toxin substrate 1 isoform X1 [K04392]
124971456: ras-related C3 botulinum toxin substrate 1-like [K04392]
Cdc42 (124980858): cell division control protein 42 homolog isoform X1 [K04393]
124990642: cell division control protein 42 homolog [K04393]
124993558: cell division control protein 42 homolog [K04393]
Mapk8 (124984745): mitogen-activated protein kinase 8 isoform X1 [K04440; EC 2.7.11.24]
Mapk9 (124986765): mitogen-activated protein kinase 9 isoform X1 [K04440; EC 2.7.11.24]
Mapk10 (124994121): mitogen-activated protein kinase 10 isoform X1 [K04440; EC 2.7.11.24]
124978202: mitogen-activated protein kinase 14-like isoform X1 [K04441; EC 2.7.11.24]
Mapk12 (124982485): mitogen-activated protein kinase 12 isoform X1 [K04441; EC 2.7.11.24]
Mapk11 (124982486): LOW QUALITY PROTEIN: mitogen-activated protein kinase 11-like [K04441; EC 2.7.11.24]
Mapk14 (124988515): mitogen-activated protein kinase 14 isoform X1 [K04441; EC 2.7.11.24]
Mapk13 (124989076): mitogen-activated protein kinase 13 [K04441; EC 2.7.11.24]
Nfatc1 (124965416): nuclear factor of activated T-cells, cytoplasmic 1 [K04446]
Jak2 (124964444): LOW QUALITY PROTEIN: tyrosine-protein kinase JAK2-like [K04447; EC 2.7.10.2]
Fam228a (124963740): transcription factor AP-1 [K04448]
Jun (124991717): transcription factor AP-1 [K04448]
Akt3 (124962260): LOW QUALITY PROTEIN: RAC-gamma serine/threonine-protein kinase-like [K04456; EC 2.7.11.1]
Akt2 (124966582): RAC-beta serine/threonine-protein kinase [K04456; EC 2.7.11.1]
Akt1 (124976076): RAC-alpha serine/threonine-protein kinase [K04456; EC 2.7.11.1]
Smad2 (124965420): mothers against decapentaplegic homolog 2 [K04500]
Smad4 (124965442): mothers against decapentaplegic homolog 4 [K04501]
Ccnd1 (124958520): G1/S-specific cyclin-D1 [K04503]
Tgfbr1 (124964432): TGF-beta receptor type-1 isoform X1 [K04674; EC 2.7.11.30]
Stat3 (124978933): signal transducer and activator of transcription 3 [K04692]
Pim1 (124989749): serine/threonine-protein kinase pim-1 [K04702; EC 2.7.11.1]
124992943: serine/threonine-protein kinase pim-1-like [K04702; EC 2.7.11.1]
Rela (124960546): transcription factor p65 [K04735]
Il6 (124990183): interleukin 6 [K05405]
Vegfa (124988567): vascular endothelial growth factor A [K05448]
Vegfd (124971938): vascular endothelial growth factor C/D [K05449]
Vegfc (124983115): vascular endothelial growth factor C/D [K05449]
Fn1 (124978977): fibronectin isoform X1 [K05717]
Diaph1 (124986596): diaphanous 1 [K05740]
Plcd1 (124969395): 1-phosphatidylinositol 4,5-bisphosphate phosphodiesterase delta-1 isoform X1 [K05857; EC 3.1.4.11]
Plcd4 (124979007): 1-phosphatidylinositol 4,5-bisphosphate phosphodiesterase delta-4-like [K05857; EC 3.1.4.11]
Plcd3 (124981303): 1-phosphatidylinositol 4,5-bisphosphate phosphodiesterase delta-3 isoform X1 [K05857; EC 3.1.4.11]
Plcb3 (124959812): 1-phosphatidylinositol 4,5-bisphosphate phosphodiesterase beta-3 isoform X1 [K05858; EC 3.1.4.11]
Plcb4 (124972679): 1-phosphatidylinositol 4,5-bisphosphate phosphodiesterase beta-4 isoform X1 [K05858; EC 3.1.4.11]
Plcb1 (124976705): 1-phosphatidylinositol 4,5-bisphosphate phosphodiesterase beta-1 isoform X1 [K05858; EC 3.1.4.11]
Plcb2 (124977474): 1-phosphatidylinositol 4,5-bisphosphate phosphodiesterase beta-2 isoform X1 [K05858; EC 3.1.4.11]
Plcg2 (124966613): 1-phosphatidylinositol 4,5-bisphosphate phosphodiesterase gamma-2 [K05859; EC 3.1.4.11]
Plce1 (124984889): 1-phosphatidylinositol 4,5-bisphosphate phosphodiesterase epsilon-1 isoform X1 [K05860; EC 3.1.4.11]
Prkcd (124968791): protein kinase C delta type isoform X1 [K06068; EC 2.7.11.13]
Col1a1 (124979730): collagen alpha-1(I) chain [K06236]
Col1a2 (124990983): collagen alpha-2(I) chain [K06236]
Col4a5 (124971912): LOW QUALITY PROTEIN: collagen alpha-5(IV) chain-like [K06237]
Col4a6 (124971964): collagen alpha-6(IV) chain-like [K06237]
Col4a4 (124980724): collagen alpha-4(IV) chain-like [K06237]
Col4a3 (124980725): LOW QUALITY PROTEIN: collagen alpha-3(IV) chain-like [K06237]
Col4a2 (124984841): collagen alpha-2(IV) chain [K06237]
Col4a1 (124984842): collagen alpha-1(IV) chain [K06237]
Icam1 (124968554): intercellular adhesion molecule 1-like isoform X1 [K06490]
124961068: selectin, endothelial cell [K06494]
124962125: selectin, endothelial cell [K06494]
Vcam1 (124960568): vascular cell adhesion molecule 1 [K06527]
Cdkn1b (124983239): cyclin-dependent kinase inhibitor 1B [K06624]
Foxo1 (124985154): forkhead box protein O1 [K07201]
Kras (124982118): GTPase KRas isoform X1 [K07827]
124991017: GTPase KRas-like [K07827]
Nras (124962389): GTPase NRas [K07828]
Nox1 (124972125): NADPH oxidase 1 isoform X1 [K08008]
Egr1 (124987498): early growth response protein 1 [K09203]
Agt (124961133): angiotensinogen-like [K09821]
124994380: interleukin 8 [K10030]
Cxcl8 (124994632): interleukin 8 [K10030]
Stat1 (124979200): signal transducer and activator of transcription 1 [K11220]
124980612: signal transducer and activator of transcription 5A [K11223]
124979870: signal transducer and activator of transcription 5B [K11224]
Nos3 (124990691): nitric oxide synthase, endothelial [K13242; EC 1.14.13.39]
Tgfb1 (124967085): transforming growth factor beta-1 proprotein isoform X1 [K13375]
Tgfb2 (124962328): transforming growth factor beta-2 [K13376]
Tgfb3 (124977343): transforming growth factor beta-3 [K13377]
124980085: C-C motif chemokine 2 [K14624]
124980086: C-C motif chemokine 2 [K14624]
Edn1 (124987997): endothelin-1 [K16366]
Vegfb (124960505): vascular endothelial growth factor B [K16858]
Prkce (124962983): protein kinase C epsilon type isoform X1 [K18050; EC 2.7.11.13]
Prkcz (124983581): protein kinase C zeta type isoform X1 [K18952; EC 2.7.11.13]
Prkcb (124970211): LOW QUALITY PROTEIN: protein kinase C beta type-like [K19662; EC 2.7.11.13]
Col3a1 (124979696): collagen alpha-1(III) chain [K19720]
Ager (124988641): advanced glycosylation end product-specific receptor isoform X1 [K19722]
Cybb (124972580): cytochrome b-245 heavy chain [K21421; EC 1.-.-.-]
Nox4 (124958702): NADPH oxidase 4 isoform X1 [K21423; EC 1.6.3.-]
Smad3 (124973148): mothers against decapentaplegic homolog 3 [K23605]
